One subsystem of Fruitfly-GEM, a genome-scale metabolic model of Drosophila melanogaster, version 2.1.0: 27 reactions and 23 genes.

1. Lactaldehyde Dehydrogenase, Mitochondrial, EC 1.2.1.3
   D-lactaldehyde + H2O + NAD+ => D-lactate + 2 H+ + NADH  (mitochondria)
   Genes: P5CS or Aldh or Ssadh or CG17896 or P5CDh1
   Evidence: PMID 15987839, 2296157, 6487654

2. Acetaldehyde:NAD+ oxidoreductase, EC 1.2.1.4, 1.2.1.5
   acetaldehyde + H2O + NAD+ => acetate + 2 H+ + NADH  (cytosol)
   Genes: Aldh-III
   Evidence: PMID 11790142, 2060039, 2549038, 4387261, 8155713, 8328987

3. (S)-malate:NAD+ oxidoreductase (decarboxylating), EC 1.1.1.38, 1.1.1.39
   malate + NAD+ => CO2 + NADH + pyruvate  (mitochondria)
   Genes: Men or Men-b
   Evidence: PMID 15989682, 16171388, 4407365, 4778267, 7757881, 8106447

4. Pyruvate:carbon-dioxide ligase (ADP-forming), EC 6.4.1.1
   ATP + HCO3- + pyruvate => ADP + H+ + OAA + Pi  (mitochondria)
   Genes: PCB
   Evidence: PMID 12437512, 7918683

5. GTP:oxaloacetate carboxy-lyase (adding GTP, EC 4.1.1.32
   GTP + OAA => CO2 + GDP + PEP  (mitochondria)
   Genes: Pepck1
   Evidence: PMID 11851336, 14505680, 728402, 8325643, 8645161

6. (S)-Lactate:NAD+ oxidoreductase, EC 1.1.1.27
   H+ + NADH + pyruvate <=> L-lactate + NAD+  (mitochondria)
   Genes: Ldh
   Evidence: PMID 9927705, 18253497, 27618187
   Note: Mitochondrial LDH is contested: LDHB localises to the inner mitochondrial membrane and oxamate-sensitive lactate respiration was shown in HeLa mitochondria (PMID:27618187), but human vastus lateralis mitochondria had no LDH activity (PMID:12042361). The side of the inner membrane is not resolved.

7. (S)-Malate:NADP+ oxidoreductase(oxaloacetate-decarboxylating), EC 1.1.1.38, 1.1.1.40
   malate + NADP+ => CO2 + NADPH + pyruvate  (cytosol)
   Genes: CG30338 or Men
   Evidence: PMID 15989682, 16171388, 1935931, 4407365, 4778267, 7757881, 8106447

8. (S)-Malate:NADP+ oxidoreductase(oxaloacetate-decarboxylating), EC 1.1.1.38, 1.1.1.40
   malate + NADP+ => CO2 + NADPH + pyruvate  (mitochondria)
   Genes: Men or Men-b
   Evidence: PMID 15989682, 16171388, 1935931, 4407365, 4778267, 7757881, 8106447

9. GTP:oxaloacetate carboxy-lyase (adding GTP, EC 4.1.1.32
   GTP + OAA => CO2 + GDP + PEP  (cytosol)
   Genes: Pepck1 or Pepck2
   Evidence: PMID 11851336, 14505680, 728402, 8325643, 8645161

10. CTP:pyruvate 2-O-phosphotransferase, EC 2.7.1.40
   CDP + H+ + PEP => CTP + pyruvate  (cytosol)
   Genes: PyK
   Evidence: PMID 1009117, 7154942

11. aldehyde dehydrogenase (NAD(+)) (lactaldehyde), EC 1.2.1.3
   H2O + lactaldehyde + NAD+ => 2 H+ + L-lactate + NADH  (mitochondria)
   Genes: Aldh or Aldh7A1

12. (R)-S-Lactoylglutathione hydrolase, EC 3.1.2.6
   (R)-S-lactoylglutathione + H2O => D-lactate + GSH + H+  (mitochondria)
   Genes: tzn

13. glycerone-phosphate phosphate-lyase (methylglyoxal-forming)
   DHAP => methylglyoxal + Pi  (cytosol)
   Evidence: PMID 25709564

14. (R)-S-Lactoylglutathione methylglyoxal-lyase (isomerizing), EC 4.4.1.5
   GSH + methylglyoxal => (R)-S-lactoylglutathione  (cytosol)
   Genes: Glo1 or CG1532

15. (R)-S-Lactoylglutathione hydrolase, EC 3.1.2.6
   (R)-S-lactoylglutathione + H2O => D-lactate + GSH + H+  (cytosol)
   Genes: tzn

16. (R)-Lactaldehyde:NAD+ oxidoreductase (glutathione-formylating), EC 1.1.1.1
   (R)-S-lactoylglutathione + H+ + NADH <=> D-lactaldehyde + GSH + NAD+  (cytosol)
   Genes: T3dh or Fdh

17. (R)-Lactaldehyde:NAD+ 2-oxidoreductase, EC 1.2.1.3
   D-lactaldehyde + H2O + NAD+ => D-lactate + 2 H+ + NADH  (cytosol)
   Genes: Aldh-III or Aldh or Aldh7A1

18. aldose reductase (D-lactaldehyde), EC 1.1.1.21, 1.1.1.2
   D-lactaldehyde + H+ + NADPH => NADP+ + propane-1,2-diol  (cytosol)
   Genes: Akr1B or CG6083

19. propane-1,2-diol oxidation
   NAD+ + propane-1,2-diol => D-lactaldehyde + H+ + NADH  (cytosol)
   Genes: T3dh or Fdh

20. propane-1,2-diol oxidation
   NAD+ + propane-1,2-diol => H+ + lactaldehyde + NADH  (cytosol)
   Genes: T3dh or Fdh

21. Propane-1,2-diol:NADP+ 1-oxidoreductase, EC 1.1.1.21
   H+ + lactaldehyde + NADPH => NADP+ + propane-1,2-diol  (cytosol)
   Genes: Akr1B

22. aldehyde dehydrogenase (NADP(+)) (lactaldehyde), EC 1.2.1.4, 1.2.1.5
   H2O + lactaldehyde + NAD+ => 2 H+ + L-lactate + NADH  (cytosol)
   Genes: Aldh-III or Aldh7A1

23. Lactaldehyde:NAD+ 1-oxidoreductase, EC 1.1.1.21
   H+ + methylglyoxal + NADH => lactaldehyde + NAD+  (cytosol)
   Genes: Akr1B

24. aldose reductase (methylglyoxal), EC 1.1.1.21, 1.1.1.2
   H+ + methylglyoxal + NADPH => hydroxyacetone + NADP+  (cytosol)
   Genes: Akr1B or CG6083

25. aldose reductase (hydroxyacetone), EC 1.1.1.21, 1.1.1.2
   H+ + hydroxyacetone + NADPH => NADP+ + propane-1,2-diol  (cytosol)
   Genes: Akr1B or CG6083

26. glyoxylate and hydroxypyruvate reductase (methylglyoxal), EC 1.1.1.79, 1.1.1.81
   H+ + methylglyoxal + NADPH => D-lactaldehyde + NADP+  (cytosol)
   Genes: CG1236

27. glycerone-phosphate phosphate-lyase (methylglyoxal-forming), EC 4.2.3.3
   D-glyceraldehyde 3-phosphate => methylglyoxal + Pi  (cytosol)

Genes: P5CS, Aldh, Ssadh, CG17896, P5CDh1, Aldh-III, Glo1, CG1532, Akr1B, tzn, Men, Men-b, CG30338, Pepck1, Pepck2, PCB, PyK, Ldh, CG6083, CG1236, T3dh, Fdh, Aldh7A1

Subsystem: Pyruvate metabolism